A KEGG organism pathway
Organism: Streptomyces cinnabarinus (Prokaryotes > Bacteria > Actinomycetota > Streptomyces)
Derived from the reference map by orthology, which does not show that the pathway is active here.

Reaction sequence 1 (genes listed for only part of it):
Step 1: FMN => 8-Demethyl-8-formylriboflavin 5'-phosphate. FMN + Oxygen <=> 8-Demethyl-8-formylriboflavin 5'-phosphate + H2O (R11961, EC 2.6.1.114). Catalysed by 8-demethyl-8-aminoriboflavin-5'-phosphate synthase: rosB (STRCI_000687).
Step 2: 8-Demethyl-8-formylriboflavin 5'-phosphate => 8-Carboxy-8-demethylriboflavin 5'-phosphate. 8-Demethyl-8-formylriboflavin 5'-phosphate + H2O + Acceptor <=> 8-Carboxy-8-demethylriboflavin 5'-phosphate + Reduced acceptor (R11962, EC 2.6.1.114). Catalysed by 8-demethyl-8-aminoriboflavin-5'-phosphate synthase: rosB.
Step 3: 8-Carboxy-8-demethylriboflavin 5'-phosphate => 8-Amino-8-demethylriboflavin 5'-phosphate. L-Glutamate + 8-Carboxy-8-demethylriboflavin 5'-phosphate + H2O + 2 Acceptor <=> 2-Oxoglutarate + 8-Amino-8-demethylriboflavin 5'-phosphate + CO2 + 2 Reduced acceptor (R11963, EC 2.6.1.114). Catalysed by 8-demethyl-8-aminoriboflavin-5'-phosphate synthase: rosB.
Step 4: 8-Amino-8-demethylriboflavin 5'-phosphate => 8-Amino-8-demethylriboflavin. Reaction R12114. No gene is listed for this step.
Step 5: 8-Amino-8-demethylriboflavin => 8-Demethyl-8-(methylamino)riboflavin. S-Adenosyl-L-methionine + 8-Amino-8-demethylriboflavin <=> S-Adenosyl-L-homocysteine + 8-Demethyl-8-(methylamino)riboflavin (R11779, EC 2.1.1.343). Catalysed by 8-amino-8-demethylriboflavin N,N-dimethyltransferase: rosA (STRCI_000638).
Step 6: 8-Demethyl-8-(methylamino)riboflavin => Roseoflavin. S-Adenosyl-L-methionine + 8-Demethyl-8-(methylamino)riboflavin <=> S-Adenosyl-L-homocysteine + Roseoflavin (R11780, EC 2.1.1.343). Catalysed by 8-amino-8-demethylriboflavin N,N-dimethyltransferase: rosA.

Further reactions:
* Anthraniloyl-CoA => 2-Methylquinolin-4-ol. Anthraniloyl-CoA + 2 Malonyl-CoA <=> 2-Methylquinolin-4-ol + 3 CO2 + 3 CoA (R12049, EC 2.3.1.-). Catalysed by acyl carrier protein: STRCI_000032, STRCI_000641, acpP (STRCI_000661), STRCI_002633, STRCI_004070, STRCI_000676.
* Phosphoenolpyruvate <=> 3-Phosphonopyruvate (R00661, EC 5.4.2.9). Catalysed by phosphoenolpyruvate phosphomutase: STRCI_003017.
* 3-Phosphonopyruvate => Phosphonoacetaldehyde. 3-Phosphonopyruvate <=> Phosphonoacetaldehyde + CO2 (R04053, EC 4.1.1.82). Catalysed by phosphonopyruvate decarboxylase: aepY (STRCI_003016).
* L-Aspartate => (2S)-2-Nitrobutanedioate. L-Aspartate + 3 NADPH + 3 H+ + 3 Oxygen <=> (2S)-2-Nitrobutanedioate + 3 NADP+ + 4 H2O (R12907, EC 1.14.13.248). Catalysed by L-aspartate N-monooxygenase (nitrosuccinate-forming): STRCI_002593, STRCI_003009, STRCI_004222.
* (2S)-2-Nitrobutanedioate => Nitrite. (2S)-2-Nitrobutanedioate <=> Fumarate + Nitrite (R12947, EC 4.3.99.5). Catalysed by nitrosuccinate lyase: pcaB (STRCI_003010), pcaB (STRCI_004223).

The pathway described above: Biosynthesis of various antibiotics - Streptomyces cinnabarinus
KEGG pathway scir00998
Class: Metabolism > Biosynthesis of other secondary metabolites

Modules complete in this genome:
* Roseoflavin biosynthesis, FMN => roseoflavin (M00890)
